EMBL GEMs Nakamurella lactea DSM 19367: Murein Recycling
Organism: Nakamurella lactea DSM 19367
12 reactions and 4 genes.
The model file names no subsystems; reactions are grouped by the subsystem or pathway that their identifiers have in BiGG, VMH, KEGG or MetaCyc, so a group may be only a fragment of its pathway.

reaction | equation | compartment | EC | gene rule | PMID
ALAALAD: D-alanine-D-alanine dipeptidase | D-Alanyl-D-alanine + H2O -> 2 D-Alanine | cytosol | 3.4.13.22 | WP_051267076.1 | -
MDDEP1pp: Murein D,D-endopeptidase (murein4px4p) (periplasm) | H2O + Two disacharide linked murein units, tetrapeptide corsslinked tetrapeptide (A2pm->D-ala) (middle of chain) -> Two linked disacharide tetrapeptide murein units (uncrosslinked, middle of chain) | periplasm | - | WP_051265381.1 | -
MDDEP3pp: Murein D,D-endopeptidase (murein5px4p) (periplasm) | H2O + Two disacharide linked murein units, pentapeptide crosslinked tetrapeptide (A2pm->D-ala) (middle of chain) -> Two linked disacharide pentapeptide and tetrapeptide murein units (uncrosslinked, middle of chain) | periplasm | - | WP_051265381.1 | -
MLTGY3pp: Murein lytic transglycosylase (murein3p3p) (periplasm) | Two linked disacharide tripeptide murein units (uncrosslinked, middle of chain) -> 2 N-Acetyl-D-glucosamine(anhydrous)N-Acetylmuramyl-tripeptide | periplasm | - | - | -
AGM3Pt2pp: GlcNAc-anhMurNAc tripeptide transport in via proton symport (periplasm) | N-Acetyl-D-glucosamine(anhydrous)N-Acetylmuramyl-tripeptide [periplasm] + H+ [periplasm] -> N-Acetyl-D-glucosamine(anhydrous)N-Acetylmuramyl-tripeptide [cytosol] + H+ [cytosol] | several | - | - | -
AGM3PA: N-Acetyl-D-glucosamine(anhydrous)N-Acetylmuramyl-tripeptide amidase | N-Acetyl-D-glucosamine(anhydrous)N-Acetylmuramyl-tripeptide + H2O -> L-alanine-D-glutamate-meso-2,6-diaminoheptanedioate + N-Acetyl-D-glucosamine(anhydrous)N-Acetylmuramic acid | cytosol | - | - | -
UM3PL: UDP-N-acetylmuramate:L-alanyl-gamma-D-glutamyl-meso-diaminopimelate ligase | L-alanine-D-glutamate-meso-2,6-diaminoheptanedioate + ATP + UDP-N-acetylmuramate -> ADP + H+ + Phosphate + UDP-N-acetylmuramoyl-L-alanyl-D-gamma-glutamyl-meso-2,6-diaminopimelate | cytosol | - | - | -
AGMH: N-Acetyl-D-glucosamine(anhydrous)N-Acetylmuramyl beta -1,4-N-acetylglucosaminidase | N-Acetyl-D-glucosamine(anhydrous)N-Acetylmuramic acid + H2O -> N-Acetyl-D-glucosamine + 1,6-anhydrous-N-Acetylmuramate | cytosol | - | WP_029135552.1 | -
ACGAMK: N-acetylglucosamine kinase | N-Acetyl-D-glucosamine + ATP -> N-Acetyl-D-glucosamine 6-phosphate + ADP + H+ | cytosol | 2.7.1.59 | - | -
ANHMK: 1,6-anhydrous-N-Acetylmuramate kinase | 1,6-anhydrous-N-Acetylmuramate + ATP + H2O -> N-acetylmuramate 6-phosphate + ADP + H+ | cytosol | - | WP_051266674.1 | -
AGM3PH: N-Acetyl-D-glucosamine(anhydrous)N-Acetylmuramyl-tripeptide beta -1,4-N-acetylglucosaminidase | N-Acetyl-D-glucosamine(anhydrous)N-Acetylmuramyl-tripeptide + H2O -> N-Acetyl-D-glucosamine + 1,6-anhydrous-N-Acetylmuramyl-tripeptide | cytosol | - | WP_029135552.1 | -
AM3PA: Anhydrous-N-Acetylmuramyl-tripeptide amidase | 1,6-anhydrous-N-Acetylmuramyl-tripeptide + H2O -> L-alanine-D-glutamate-meso-2,6-diaminoheptanedioate + 1,6-anhydrous-N-Acetylmuramate | cytosol | - | - | -